Organism: Oryza sativa Japonica Group
Source: MapMan bin assignment (MapMan store resource 541)

Genes assigned to this bin (1):
- LOC112936010 (sec-independent protein translocase protein TATA, chloroplastic-like)

MapMan bin: Protein translocation > mitochondrion > inner mitochondrion membrane Tat translocation system > dual-targeted component TatA
Identifier: 23.2.6.1
Parent bin: Protein translocation > mitochondrion > inner mitochondrion membrane Tat translocation system
